Organism: Gossypium hirsutum
Source: MapMan bin assignment (PLAZA 5.0)

Genes assigned to this bin (6):
Gohir.A01G189400, Gohir.A08G105100, Gohir.D01G180200, Gohir.A12G246200, Gohir.D12G246900, Gohir.D08G116900

MapMan bin: Cell wall organisation > lignin > monolignol biosynthesis > caffeic acid O-methyltransferase (COMT)
Identifier: 21.6.1.7
Parent bin: Cell wall organisation > lignin > monolignol biosynthesis
